Organism: Mus musculus (translated from human by orthology)
Modification: phosphorylation
Evidence: text mining, prediction, high-throughput screens or automatic expansion of pathway diagrams; not curated as such by hand; the effect may be indirect

Proteins and sites reported downstream:
- Camkk1: Ser492 [PhosphoNetworks]
- Crk: Ser40 [PhosphoNetworks]; Ser85 [PhosphoNetworks]
- Cttn: Ser117 [PhosphoNetworks]
- Eprs1: Ser999 [Sparser; PMID 28777042]
- Fmr1: Ser499 [Sparser; PMID 24075449]
- Hnrnpa1: Ser6 [Sparser; PMID 33912591]
- Irs1: Ser302 [Sparser; PMID 23565163]
- Mdm2: Ser258 [PhosphoNetworks]
- Mre11: Ser674 [RLIMS-P; PMID 24297933]
- Nfatc4: Ser289 [PhosphoNetworks]
- Ostf1: Ser203 [RLIMS-P; PMID 21501342]
- Rps6ka1: Ser369 [Reactome]; Thr722 [Reactome]
- [this protein]: Ser377 [Reactome]
- Rps6ka3: Ser386 [Reactome]
- Rps6ka6: Ser409 [Reactome]
- Trip10: Ser296 [PhosphoNetworks]
- Xpo1: Ser391 [PhosphoNetworks]
- Zfp36: Ser189 [PhosphoNetworks]; Ser220 [PhosphoNetworks]
- Zyx: Ser269 [PhosphoNetworks]; Ser272 [PhosphoNetworks]; Ser336 [PhosphoNetworks]

Upstream protein: Rps6ka2
Protein name: Ribosomal protein S6 kinase alpha-2